Organism: Aliivibrio fischeri ES114. Proteins placed by automatic annotation (unreviewed entries).

Member: 3-deoxy-8-phosphooctulonate synthase (EC 2.5.1.55). Genes: VF_0176 (Q5E8H5)
  D-arabinose 5-phosphate + phosphoenolpyruvate + H2O = 3-deoxy-alpha-D-manno-2-octulosonate-8-phosphate + phosphate [RHEA:14053]
Member: 3-deoxy-manno-octulosonate cytidylyltransferase (EC 2.7.7.38). Genes: kdsB (VF_0178, Q5E8H3)
  3-deoxy-alpha-D-manno-oct-2-ulosonate + CTP = CMP-3-deoxy-beta-D-manno-octulosonate + diphosphate [RHEA:23448]
Member: Kdo2-lipid IVA acyltransferase (EC 2.3.1.241). Genes: htrB1 (VF_A0687, Q5DZN9), htrB2 (VF_0122, Q5E8M9)
  an alpha-Kdo-(2->4)-alpha-Kdo-(2->6)-lipid IVA + a fatty acyl-[ACP] = an alpha-Kdo-(2->4)-alpha-Kdo-(2->6)-(acyl)-lipid IVA + holo-[ACP] [RHEA:69396]
Member: acyl-Kdo2-lipid IVA acyltransferase (EC 2.3.1.243). Genes: msbB (VF_1799, Q5E3V2)
  an alpha-Kdo-(2->4)-alpha-Kdo-(2->6)-(acyl)-lipid IVA + a fatty acyl-[ACP] = an alpha-Kdo-(2->4)-alpha-Kdo-(2->6)-lipid A + holo-[ACP] [RHEA:69400]

Pathway: lipopolysaccharide biosynthesis (bacterial outer membrane biogenesis) in Aliivibrio fischeri ES114.
